A KEGG organism pathway
Organism: Moraxella nasicaprae (Prokaryotes > Bacteria > other Gammaproteobacteria > Moraxella)
Derived from the reference map by orthology, which does not show that the pathway is active here.

## Genes
- recJ (LU297_06980): single-stranded-DNA-specific exonuclease RecJ [K07462; EC 3.1.-.-]
- ssb (LU297_04275): single-stranded DNA-binding protein [K03111]
- recF (LU297_04925): DNA replication and repair protein RecF [K03629]
- LU297_04450: DNA recombination protein RecO [K03584]
- recR (LU297_00335): recombination mediator RecR [K06187]
- recA (LU297_06925): recombinase RecA [K03553]
- polA (LU297_03850): DNA polymerase I [K02335; EC 2.7.7.7]
- ruvA (LU297_09610): Holliday junction branch migration protein RuvA [K03550]
- ruvB (LU297_02845): Holliday junction branch migration DNA helicase RuvB [K03551; EC 5.6.2.4]
- ruvC (LU297_01015): crossover junction endodeoxyribonuclease RuvC [K01159; EC 3.1.21.10]
- recG (LU297_05850): ATP-dependent DNA helicase RecG [K03655; EC 5.6.2.4]
- LU297_00600: UvrD-helicase domain-containing protein [K03582; EC 3.1.11.5]
- LU297_00605: exodeoxyribonuclease V subunit gamma [K03583; EC 3.1.11.5]
- recD (LU297_00595): exodeoxyribonuclease V subunit alpha [K03581; EC 3.1.11.5]
- dnaE (LU297_00610): DNA polymerase III subunit alpha [K02337; EC 2.7.7.7]
- dnaN (LU297_04930): DNA polymerase III subunit beta [K02338; EC 2.7.7.7]
- dnaX (LU297_00025): DNA polymerase III subunit gamma/tau [K02343; EC 2.7.7.7]
- holA (LU297_02450): DNA polymerase III subunit delta [K02340; EC 2.7.7.7]
- LU297_02215: DNA polymerase III subunit [K02341; EC 2.7.7.7]
- dnaQ (LU297_09235): DNA polymerase III subunit epsilon [K14159; EC 3.1.26.4, 2.7.7.7]
- LU297_06945: primosomal protein N' [K04066; EC 5.6.2.4]

Name of this pathway: Homologous recombination - Moraxella nasicaprae
KEGG pathway mnc03440
Class: Genetic Information Processing > Replication and repair
